Gut microbiome atlas model msp_0891: Reactions with no subsystem (part 2 of 2)
Organism: unclassified Ruminococcaceae (metagenomic species pangenome msp_0891)
409 reactions.

reaction | equation | compartment | EC | gene rule | PMID
rxn12008 | Isopentenyldiphosphate + all-trans-Heptaprenyl diphosphate → PPi + Farnesylfarnesylgeraniol | cytosol | 2.5.1.- | - | -
(E)-octaprenyl-diphosphate:isopentenyl-diphosphate | Isopentenyldiphosphate + Farnesylfarnesylgeraniol → PPi + Solanesyl diphosphate | cytosol | 2.5.1.11 | - | -
(E)-nonaprenyl-diphosphate:isopentenyl-diphosphatenonaprenyltranstransferase | Isopentenyldiphosphate + Solanesyl diphosphate → PPi + all trans Decaprenyl diphosphate | cytosol | 2.5.1.- | - | -
di-trans,poly-cis-decaprenyl-diphosphate:isopentenyl-diphosphate | Isopentenyldiphosphate + all trans Decaprenyl diphosphate → PPi + Bactoprenyl diphosphate | cytosol | 2.5.1.31 | - | -
murein polymerizing transglycosylase 2 (three linked units) | Undecaprenyl-diphospho-N-acetylmuramoyl--N-acetylglucosamine-L-ala-D-glu-meso-2-6-diaminopimeloyl-D-ala-D-ala + two linked disacharide pentapeptide murein units (uncrosslinked, middle of chain) ⇌ Bactoprenyl diphosphate + three linked disacharide pentapeptide murein units (uncrosslinked, middle of chain) | cytosol | - | - | -
murein crosslinking transpeptidase 1A:(A2pm->D-ala) (periplasm) | three linked disacharide pentapeptide murein units (uncrosslinked, middle of chain) ⇌ 2 D-Alanine + three disacharide linked murein units (pentapeptide crosslinked tetrapeptide (A2pm->D-ala) tetrapeptide corsslinked tetrapeptide (A2pm->D-ala)) (middle of chain) | cytosol | - | - | -
murein D,D-carboxypeptidase (murein5px4p) (periplasm) | H2O + two disacharide linked murein units, pentapeptide crosslinked tetrapeptide (A2pm->D-ala) (middle of chain) ⇌ D-Alanine + two disacharide linked murein units, tetrapeptide corsslinked tetrapeptide (A2pm->D-ala) (middle of chain) | cytosol | 3.4.16.4 | - | -
murein D,D-carboxypeptidase (murein5px4px4p) (periplasm) | H2O + three disacharide linked murein units (pentapeptide crosslinked tetrapeptide (A2pm->D-ala) tetrapeptide corsslinked tetrapeptide (A2pm->D-ala)) (middle of chain) ⇌ D-Alanine + three disacharide linked murein units (tetrapeptide crosslinked tetrapeptide (A2pm->D-ala) & tetrapeptide corsslinked tetrapeptide (A2pm->D-ala)) (middle of chain) | cytosol | 3.4.16.4 | - | -
murein D,D-carboxypeptidase (murein5p5p) (periplasm) | H2O + two linked disacharide pentapeptide murein units (uncrosslinked, middle of chain) ⇌ D-Alanine + two linked disacharide pentapeptide and tetrapeptide murein units (uncrosslinked, middle of chain) | cytosol | 3.4.16.4 | - | -
murein D,D-carboxypeptidase (murein5p4p) (periplasm) | H2O + two linked disacharide pentapeptide and tetrapeptide murein units (uncrosslinked, middle of chain) ⇌ D-Alanine + two linked disacharide tetrapeptide murein units (uncrosslinked, middle of chain) | cytosol | 3.4.16.4 | - | -
murein D,D-carboxypeptidase (murein5p3p) (periplasm) | H2O + two linked disacharide pentapeptide and tripeptide murein units (uncrosslinked, middle of chain) ⇌ D-Alanine + two linked disacharide tetrapeptide and tripeptide murein units (uncrosslinked, middle of chain) | cytosol | 3.4.16.4 | - | -
murein L,D-carboxypeptidase (murein4p3p) (periplasm) | H2O + two linked disacharide tetrapeptide and tripeptide murein units (uncrosslinked, middle of chain) ⇌ D-Alanine + two linked disacharide tripeptide murein units (uncrosslinked, middle of chain) | cytosol | 3.4.17.13 | - | -
murein D,D-endopeptidase (murein5px4p) (periplasm) | H2O + two disacharide linked murein units, pentapeptide crosslinked tetrapeptide (A2pm->D-ala) (middle of chain) ⇌ two linked disacharide pentapeptide and tetrapeptide murein units (uncrosslinked, middle of chain) | cytosol | - | - | -
UDPMurAc(oyl-L-Ala-D-gamma-Glu-L-Lys-D-Ala-D-Ala):undecaprenyl- | Undecaprenylphosphate + UDP-N-acetylmuramoyl-L-alanyl-D-glutamyl-L-lysyl-D-alanyl-D-alanine ⇌ UMP + N-acetylmuramoyl-L-alanyl-D-glutamyl-L-lysyl-D-alanyl-D-alanine-diphosphoundecaprenol | cytosol | 2.7.8.13 | - | -
UDP-N-acetylglucosamine-N-acetylmuramyl-(pentapeptide)pyrophosphoryl-undecaprenol N-acetylglucosamine transferase | UDP-N-acetylglucosamine + N-acetylmuramoyl-L-alanyl-D-glutamyl-L-lysyl-D-alanyl-D-alanine-diphosphoundecaprenol ⇌ UDP + Undecaprenyl-diphospho-N-acetylmuramoyl-(N-acetylglucosamine)-L-alanyl-D-glutamyl-L-lysyl-D-alanyl-D-alanine | cytosol | 2.4.1.227 | - | -
Undecaprenyl-diphospho-N-acetylmuramoyl-(N-acetylglucosamine)- | ATP + NH3 + Undecaprenyl-diphospho-N-acetylmuramoyl-(N-acetylglucosamine)-L-alanyl-D-glutamyl-L-lysyl-D-alanyl-D-alanine → ADP + Phosphate + H+ + Undecaprenyl-diphospho-N-acetylmuramoyl-(N-acetylglucosamine)-L-alanyl-D-glutaminyl-L-lysyl-D-alanyl-D-alanine | cytosol | 6.3.1.2 | - | -
(R)-2-Hydroxyacid:NADP+ oxidoreductase | NADP + (S)-3-Sulfolactate ⇌ NADPH + H+ + 3-Sulfopyruvate | cytosol | 1.1.1.272 | - | -
L-iditol:NAD+ 2-oxidoreductase | NADH + H+ + L-Sorbose → NAD + L-Iditol | cytosol | 1.1.1.14 | - | -
FACOAL140(ISO) | ATP + CoA + H+ + fa1 → PPi + AMP + fa1coa | cytosol | 6.2.1.3 | - | -
FACOAL150(anteiso) | ATP + CoA + H+ + fa4 → PPi + AMP + fa4coa | cytosol | 6.2.1.3 | - | -
FACOAL150(ISO) | ATP + CoA + H+ + fa3 → PPi + AMP + fa3coa | cytosol | 6.2.1.3 | - | -
FACOAL160(ISO) | ATP + CoA + H+ + fa6 → PPi + AMP + fa6coa | cytosol | 6.2.1.3 | - | -
FACOAL170(anteiso) | ATP + CoA + H+ + fa12 → PPi + AMP + fa12coa | cytosol | 6.2.1.3 | - | -
FACOAL170(ISO) | ATP + CoA + H+ + fa11 → PPi + AMP + fa11coa | cytosol | 6.2.1.3 | - | -
cysteine synthase (Thiosulfate) | H2S2O3 + O-Acetyl-L-serine + trdrd → Acetate + Sulfite + L-Cysteine + trdox | cytosol | 4.2.99.8, 2.5.1.47, 2.5.1.49 | - | -
Chloride:hydrogen-peroxide oxidoreductase | H2O2 + 2 Cl- + 2 RH ⇌ 2 H2O + 2 RCl | cytosol | 1.11.1.10 | - | -
chloride:hydrogen-peroxide oxidoreductase | H2O2 + Cl- + RH ⇌ 2 H2O + RCl | cytosol | 1.11.1.10 | - | -
Acyl-CoA hydrolase | H2O + Acyl-CoA → CoA + Carboxylic acid + H+ | cytosol | 3.1.2.18, 3.1.2.19, 3.1.2.20 | - | -
Secondary_alcohol:NAD+ oxidoreductase | NADH + H+ + Ketone → NAD + Secondary alcohol | cytosol | 1.1.1.1 | - | -
Orthophosphoric-monoester phosphohydrolase (alkaline optimum) | H2O + Phosphate monoester → Phosphate + Alcohol + H+ | cytosol | 3.1.3.1, 3.1.3.2 | - | -
L-Histidinal:NAD+ oxidoreductase | 2 NADH + H+ + L-Histidine → H2O + 2 NAD + L-Histidinal | cytosol | 1.1.1.23 | - | -
2-Lysophosphatidylcholine acylhydrolase | 2 H2O + Lecithin → 2 Carboxylic acid + 2 H+ + Glycerophosphocholine | cytosol | 3.1.1.5 | - | -
(S)-2-Hydroxy-acid:oxygen 2-oxidoreductase | O2 + (S)-2-Hydroxyacid → H2O2 + 2-Oxo acid | cytosol | 1.1.3.15 | - | -
rxn05778 | NADH + NH3 + 2-Oxo acid → H2O + NAD + alpha-Amino acid | cytosol | 1.4.1.1, 1.4.1.2, 1.4.1.3, 1.4.1.4, 1.4.1.5, 1.4.1.7, 1.4.1.8, 1.4.1.9, 1.4.1.10, 1.4.1.12, 1.4.1.15, 1.4.1.19, 1.4.1.20 | - | -
rxn05779 | NADPH + NH3 + 2-Oxo acid → H2O + NADP + alpha-Amino acid | cytosol | 1.4.1.1, 1.4.1.2, 1.4.1.3, 1.4.1.4, 1.4.1.5, 1.4.1.7, 1.4.1.8, 1.4.1.9, 1.4.1.10, 1.4.1.12, 1.4.1.15, 1.4.1.19, 1.4.1.20 | - | -
RCH2NH2:oxygen oxidoreductase(deaminating)(flavin-containing) | H2O + O2 + H+ + RCH2NH2 → NH3 + H2O2 + RCHO | cytosol | 1.4.3.4, 1.4.3.6, 1.4.3.21 | - | -
NADH:ubiquinone oxidoreductase | NADH + H+ + Q → NAD + QH2 | cytosol | 1.6.5.3 | - | -
UDP-N-acetyl-D-glucosamine:phosphatidylinositol | UDP-N-acetylglucosamine + 1-Phosphatidyl-myo-inositol ⇌ UDP + N-Acetyl-D-glucosaminylphosphatidylinositol | cytosol | 2.4.1.198 | - | -
UDPgalactose:beta-D-galactosyl-1,4-N-acetyl-D-glucosaminide | UDP-galactose + beta-D-Galactosyl-1,4-N-acetyl-D-glucosaminyl-R ⇌ UDP + alpha-D-Galactosyl-1,3-beta-D-galactosyl-1,4-N-acetyl-D- glucosaminyl-R | cytosol | 2.4.1.87 | - | -
rxn06285 | S-Adenosyl-L-methionine + DNA adenine → S-Adenosyl-homocysteine + H+ + DNA 6-methylaminopurine | cytosol | 2.1.1.72 | - | -
uroporphyrinogen methyltransferase | 2 S-Adenosyl-L-methionine + UroporphyrinogenIII ⇌ 2 S-Adenosyl-homocysteine + 4 H+ + Sirohydrochlorin | cytosol | 2.1.1.107 | - | -
sirohydrochlorin ferrochelatase | Fe2+ + Sirohydrochlorin ⇌ 2 H+ + Siroheme | cytosol | - | - | -
tRNA-uridine uracilmutase | tRNA uridine → tRNA pseudouridine | cytosol | 5.4.99.12 | - | -
alpha-L-fucoside fucohydrolase | H2O + alpha-L-Fucoside → Alcohol + L-Fucose | cytosol | 3.2.1.51 | - | -
rxn06394 | H2O + GM3 → Neu5Ac + LacCer | cytosol | 3.2.1.18 | - | -
tRNA-guanine:queuine tRNA-ribosyltransferase | Base Q + tRNA guanine → H+ + Guanine + tRNA queuine | cytosol | 2.4.2.29 | - | -
UDPglucose:poly(glycerol-phosphate) alpha-D-glucosyltransferase | UDP-glucose + (Glycerophosphate)n ⇌ UDP + alpha-D-Glucosylpoly(glycerol phosphate) | cytosol | 2.4.1.52 | - | -
S-(2-Hydroxyacyl)glutathione hydrolase | H2O + S-(2-Hydroxyacyl)glutathione → GSH + 2-Hydroxy carboxylate | cytosol | 3.1.2.6 | - | -
Aminoacyl-tRNA aminoacylhydrolase | H2O + N-Substituted aminoacyl-tRNA → H+ + tRNA + N-Substituted amino acid | cytosol | 3.1.1.29 | - | -
2'-Deoxyribonucleoside triphosphate:oxydized-thioredoxin | Ribonucleoside triphosphate + trdrd → H2O + 2'-Deoxyribonucleoside triphosphate + trdox | cytosol | 1.17.4.2 | - | -
Digalactosyl-diacylglycerol galactohydrolase | H2O + DGDG → Galactose + MGDG | cytosol | 3.2.1.22 | - | -
Biotin:apo-[acetyl-CoA:carbondioxide ligase (ADP-forming)] ligase | ATP + H+ + BIOT + Apo-[acetyl-CoA carboxylase] → PPi + AMP + Holo-[acetyl-CoA carboxylase] | cytosol | 6.3.4.15 | - | -
rxn06760 | H2O + GD1a → Neu5Ac + GM1 | cytosol | 3.2.1.18 | - | -
D-Galactosyl-N-acetyl-D-galactosaminyl-(N-acetylneuraminyl)-D- | H2O + GM1 → Galactose + GM2 | cytosol | 3.2.1.23 | - | -
rxn06752 | H2O + GM2 → Neu5Ac + GA2 | cytosol | 3.2.1.18 | - | -
Formate acetyltransferase-glycine | S-Adenosyl-L-methionine + Dihydroflavodoxin + [Formate C-acetyltransferase]-glycine ⇌ L-Methionine + 5'-Deoxyadenosine + Flavodoxin semiquinone + [Formate C-acetyltransferase]-glycin-2-yl radical | cytosol | 1.97.1.4 | - | -
rxn06889 | cis-3-Chloro-2-propene-1-ol → 2 H+ + cis-3-Chloroallyl aldehyde | cytosol | 1.1.1.1 | - | -
Formyl-L-methionyl peptide amidohydrolase | H2O + Formyl-L-methionyl peptide ⇌ Formate + H+ + Methionyl peptide | cytosol | 3.5.1.88 | - | -
rubredoxin:superoxide oxidoreductase | 2 H+ + O2- + Reduced rubredoxin ⇌ H2O2 + Oxidized rubredoxin | cytosol | 1.15.1.2 | - | -
rxn07056 | H2O + Amide → NH3 + Carboxylic acid | cytosol | 3.5.1.1, 3.5.1.2, 3.5.1.3, 3.5.1.4, 3.5.1.5, 3.5.1.6, 3.5.1.12, 3.5.1.19, 3.5.1.20, 3.5.1.29, 3.5.1.30, 3.5.1.35, 3.5.1.38, 3.5.1.42, 3.5.1.43, 3.5.1.44 | - | -
rxn07846 | 2 GTP ⇌ 2 PPi + cdiGMP | cytosol | 4.6.1.- | - | -
3-oxoacyl-[acyl-carrier-protein] reductase (n-C12:1) | NADPH + H+ + 3-oxo-cis-dodec-5-enoyl-[acyl-carrier protein] → NADP + (R)-3-hydroxy-cis-dodec-5-enoyl-[acyl-carrier protein] | cytosol | 1.1.1.100 | - | -
3-oxoacyl-[acyl-carrier-protein] reductase (n-C14:1) | NADPH + H+ + 3-oxo-cis-myristol-7-eoyl-[acyl-carrier protein] → NADP + (R)-3-hydroxy-cis-myristol-7-eoyl-[acyl-carrier protein] | cytosol | 1.1.1.100 | - | -
3-oxoacyl-[acyl-carrier-protein] reductase (n-C16:1) | NADPH + H+ + 3-oxo-cis-palm-9-eoyl-[acyl-carrier protein] → NADP + (R)-3-hydroxy-cis-palm-9-eoyl-[acyl-carrier protein] | cytosol | 1.1.1.100 | - | -
3-oxoacyl-[acyl-carrier-protein] reductase (n-C18:0) | NADPH + H+ + 3-Oxooctadecanoyl-[acyl-carrier protein] → NADP + R-3-Hydroxyoctadecanoyl-acyl-carrierprotein- | cytosol | 1.1.1.100 | - | -
3-oxoacyl-[acyl-carrier-protein] reductase (n-C18:1) | NADPH + H+ + 3-oxo-cis-vacc-11-enoyl-[acyl-carrier protein] → NADP + (R)-3-hydroxy-cis-vacc-11-enoyl-[acyl-carrier protein] | cytosol | 1.1.1.100 | - | -
3-oxoacyl-[acyl-carrier-protein] reductase (n-C4:0) | NADPH + H+ + Acetoacetyl-ACP → NADP + (R)-3-Hydroxyacyl-[acyl-carrier protein] | cytosol | 1.1.1.100 | - | -
Arbutin 6-phosphate glucohydrolase | H2O + Arbutin-6P → D-glucose-6-phosphate + Quinol | cytosol | 3.2.1.86 | - | -
diacylglycerol kinase (n-C12:0) | ATP + 1,2-Diacyl-sn-glycerol didodecanoyl → ADP + 1,2-didodecanoyl-sn-glycerol 3-phosphate | cytosol | 2.7.1.107 | - | -
diacylglycerol kinase (n-C14:0) | ATP + 1,2-Diacyl-sn-glycerol ditetradecanoyl → ADP + 1,2-ditetradecanoyl-sn-glycerol 3-phosphate | cytosol | 2.7.1.107 | - | -
diacylglycerol kinase (n-C14:1) | ATP + 1,2-Diacyl-sn-glycerol ditetradec-7-enoyl → ADP + 1,2-ditetradec-7-enoyl-sn-glycerol 3-phosphate | cytosol | 2.7.1.107 | - | -
diacylglycerol kinase (n-C16:0) | ATP + 1,2-Diacyl-sn-glycerol dihexadecanoyl → ADP + 1,2-dihexadecanoyl-sn-glycerol 3-phosphate | cytosol | 2.7.1.107 | - | -
diacylglycerol kinase (n-C16:1) | ATP + 1,2-Diacyl-sn-glycerol dihexadec-9-enoyl → ADP + 1,2-dihexadec-9-enoyl-sn-glycerol 3-phosphate | cytosol | 2.7.1.107 | - | -
diacylglycerol kinase (n-C18:0) | ATP + 1,2-Diacyl-sn-glycerol dioctadecanoyl → ADP + 1,2-dioctadecanoyl-sn-glycerol 3-phosphate | cytosol | 2.7.1.107 | - | -
diacylglycerol kinase (n-C18:1) | ATP + 1,2-Diacyl-sn-glycerol dioctadec-11-enoyl → ADP + 1,2-dioctadec-11-enoyl-sn-glycerol 3-phosphate | cytosol | 2.7.1.107 | - | -
fatty-acid-CoA ligase (decanoate transport via vectoral Co-A coupling) | ATP + CoA + H+ + Decanoate → PPi + AMP + Decanoyl-CoA | cytosol | 6.2.1.3 | - | -
fatty-acid-CoA ligase (hexanoate transport via vectoral Co-A coupling) | ATP + CoA + H+ + Hexanoate → PPi + AMP + Hexanoyl-CoA | cytosol | 6.2.1.3 | - | -
fatty-acid-CoA ligase (octanoate transport via vectoral Co-A coupling) | ATP + CoA + H+ + octanoate → PPi + AMP + Octanoyl-CoA | cytosol | 6.2.1.3 | - | -
Glycerophosphodiester phosphodiesterase (Glycerophosphoserine) | H2O + Glycerophosphoserine → L-Serine + Glycerol-3-phosphate | cytosol | 3.1.4.46 | - | -
Phosphatidylserine syntase (Ecoli) | L-Serine + CDP-diacylglycerol → CMP + phosphatidylserine (Ecoli) | cytosol | 2.7.8.8 | - | -
Phosphatidylserine decarboxylase (Ecoli) | H+ + phosphatidylserine (Ecoli) → CO2 + Phosphatidylethanolamine (Ecoli) | cytosol | 4.1.1.65 | - | -
Lysophospholipase L1 (2-acylglycerophosphoethanolamine, n-C12:0) (periplasm) | H2O + 1-Acyl-sn-glycero-3-phosphoethanolamine dodecanoyl → H+ + Glycerophosphoethanolamine + ddca | cytosol | 3.1.1.5 | - | -
Lysophospholipase L1 (2-acylglycerophosphoethanolamine, n-C14:0) (periplasm) | H2O + 1-Acyl-sn-glycero-3-phosphoethanolamine tetradecanoyl → H+ + Glycerophosphoethanolamine + Myristic acid | cytosol | 3.1.1.5 | - | -
Lysophospholipase L1 (2-acylglycerophosphoethanolamine, n-C14:1) (periplasm) | H2O + 1-Acyl-sn-glycero-3-phosphoethanolamine tetradec-7-enoyl → H+ + Glycerophosphoethanolamine + tetradecenoate | cytosol | 3.1.1.5 | - | -
Lysophospholipase L1 (2-acylglycerophosphoethanolamine, n-C16:0) (periplasm) | H2O + 1-Acyl-sn-glycero-3-phosphoethanolamine hexadecanoyl → H+ + Palmitate + Glycerophosphoethanolamine | cytosol | 3.1.1.5 | - | -
Lysophospholipase L1 (2-acylglycerophosphoethanolamine, n-C16:1) (periplasm) | H2O + 1-Acyl-sn-glycero-3-phosphoethanolamine hexadec-9-enoyl → H+ + Glycerophosphoethanolamine + hexadecenoate | cytosol | 3.1.1.5 | - | -
Lysophospholipase L1 (2-acylglycerophosphoethanolamine, n-C18:0) (periplasm) | H2O + H+ + L-2-Lysophosphatidylethanolamine → Glycerophosphoethanolamine + ocdca | cytosol | 3.1.1.5 | - | -
Lysophospholipase L1 (2-acylglycerophosphoethanolamine, n-C18:1) (periplasm) | H2O + L-2-Lysophosphatidylethanolamine → H+ + Glycerophosphoethanolamine + octadecenoate | cytosol | 3.1.1.5 | - | -
Lysophospholipase L1 (2-acylglycerophosphoglycerol, n-C12:0) (periplasm) | H2O + 1-Acyl-sn-glycero-3-phosphoglycerol dodecanoyl → H+ + ddca + Glycerophosphoglycerol | cytosol | 3.1.1.5 | - | -
Glycerophosphodiester phosphodiesterase (Glycerophosphoglycerol) | H2O + Glycerophosphoglycerol → Glycerol-3-phosphate + Glycerol | cytosol | 3.1.4.46 | - | -
Lysophospholipase L1 (2-acylglycerophosphoglycerol, n-C14:0) (periplasm) | H2O + 1-Acyl-sn-glycero-3-phosphoglycerol tetradecanoyl → H+ + Glycerophosphoglycerol + Myristic acid | cytosol | 3.1.1.5 | - | -
Lysophospholipase L1 (2-acylglycerophosphoglycerol, n-C14:1) (periplasm) | H2O + 1-Acyl-sn-glycero-3-phosphoglycerol tetradec-7-enoyl → H+ + Glycerophosphoglycerol + tetradecenoate | cytosol | 3.1.1.5 | - | -
Lysophospholipase L1 (2-acylglycerophosphoglycerol, n-C16:0) (periplasm) | H2O + 1-Acyl-sn-glycero-3-phosphoglycerol hexadecanoyl → H+ + Palmitate + Glycerophosphoglycerol | cytosol | 3.1.1.5 | - | -
Lysophospholipase L1 (2-acylglycerophosphoglycerol, n-C16:1) (periplasm) | H2O + 1-Acyl-sn-glycero-3-phosphoglycerol hexadec-9-enoyl → H+ + Glycerophosphoglycerol + hexadecenoate | cytosol | 3.1.1.5 | - | -
Lysophospholipase L1 (2-acylglycerophosphoglycerol, n-C18:0) (periplasm) | H2O + 1-Acyl-sn-glycero-3-phosphoglycerol octadecanoyl → H+ + ocdca + Glycerophosphoglycerol | cytosol | 3.1.1.5 | - | -
Lysophospholipase L1 (2-acylglycerophosphoglycerol, n-C18:1) (periplasm) | H2O + 1-Acyl-sn-glycero-3-phosphoglycerol octadec-11-enoyl → H+ + Glycerophosphoglycerol + octadecenoate | cytosol | 3.1.1.5 | - | -
Lysophospholipase L2 (2-acylglycerophosphotidate, n-C12:0) | H2O + 2-dodecanoyl-sn-glycerol 3-phosphate → H+ + Glycerol-3-phosphate + ddca | cytosol | 3.1.1.5 | - | -
Lysophospholipase L2 (2-acylglycerophosphotidate, n-C14:0) | H2O + 2-tetradecanoyl-sn-glycerol 3-phosphate → H+ + Glycerol-3-phosphate + Myristic acid | cytosol | 3.1.1.5 | - | -
Lysophospholipase L2 (2-acylglycerophosphotidate, n-C14:1) | H2O + 2-tetradec-7-enoyl-sn-glycerol 3-phosphate → H+ + Glycerol-3-phosphate + tetradecenoate | cytosol | 3.1.1.5 | - | -
Lysophospholipase L2 (2-acylglycerophosphotidate, n-C16:0) | H2O + 2-hexadecanoyl-sn-glycerol 3-phosphate → H+ + Glycerol-3-phosphate + Palmitate | cytosol | 3.1.1.5 | - | -
Lysophospholipase L2 (2-acylglycerophosphotidate, n-C16:1) | H2O + 2-hexadec-9-enoyl-sn-glycerol 3-phosphate → H+ + Glycerol-3-phosphate + hexadecenoate | cytosol | 3.1.1.5 | - | -
Lysophospholipase L2 (2-acylglycerophosphotidate, n-C18:0) | H2O + 2-octadecanoyl-sn-glycerol 3-phosphate → H+ + Glycerol-3-phosphate + ocdca | cytosol | 3.1.1.5 | - | -
Lysophospholipase L2 (2-acylglycerophosphotidate, n-C18:1) | H2O + 2-octadec-11-enoyl-sn-glycerol 3-phosphate → H+ + Glycerol-3-phosphate + octadecenoate | cytosol | 3.1.1.5 | - | -
Lysophospholipase L2 (2-acylglycerophosphoethanolamine, n-C12:0) | H2O + 2-Acyl-sn-glycero-3-phosphoethanolamine dodecanoyl → H+ + Glycerophosphoethanolamine + ddca | cytosol | 3.1.1.5 | - | -
Lysophospholipase L2 (2-acylglycerophosphoethanolamine, n-C14:0) | H2O + 2-Acyl-sn-glycero-3-phosphoethanolamine tetradecanoyl → H+ + Glycerophosphoethanolamine + Myristic acid | cytosol | 3.1.1.5 | - | -
Lysophospholipase L2 (2-acylglycerophosphoethanolamine, n-C14:1) | H2O + 2-Acyl-sn-glycero-3-phosphoethanolamine tetradec-7-enoyl → H+ + Glycerophosphoethanolamine + tetradecenoate | cytosol | 3.1.1.5 | - | -
Lysophospholipase L2 (2-acylglycerophosphoethanolamine, n-C16:0) | H2O + 2-Acyl-sn-glycero-3-phosphoethanolamine (n-C16:0) → H+ + Palmitate + Glycerophosphoethanolamine | cytosol | 3.1.1.5 | - | -
Lysophospholipase L2 (2-acylglycerophosphoethanolamine, n-C16:1) | H2O + 2-Acyl-sn-glycero-3-phosphoethanolamine hexadec-9-enoyl → H+ + Glycerophosphoethanolamine + hexadecenoate | cytosol | 3.1.1.5 | - | -
Lysophospholipase L2 (2-acylglycerophosphoethanolamine, n-C18:0) | H2O + 2-Acyl-sn-glycero-3-phosphoethanolamine (n-C18:0) → H+ + Glycerophosphoethanolamine + ocdca | cytosol | 3.1.1.5 | - | -
Lysophospholipase L2 (2-acylglycerophosphoethanolamine, n-C18:1) | H2O + 2-Acyl-sn-glycero-3-phosphoethanolamine octadec-11-enoyl → H+ + Glycerophosphoethanolamine + octadecenoate | cytosol | 3.1.1.5 | - | -
Lysophospholipase L2 (2-acylglycerophosphoglycerol, n-C12:0) | H2O + 2-Acyl-sn-glycero-3-phosphoglycerol dodecanoyl → H+ + ddca + Glycerophosphoglycerol | cytosol | 3.1.1.5 | - | -
Lysophospholipase L2 (2-acylglycerophosphoglycerol, n-C14:0) | H2O + 2-Acyl-sn-glycero-3-phosphoglycerol tetradecanoyl → H+ + Glycerophosphoglycerol + Myristic acid | cytosol | 3.1.1.5 | - | -
Lysophospholipase L2 (2-acylglycerophosphoglycerol, n-C14:1) | H2O + 2-Acyl-sn-glycero-3-phosphoglycerol tetradec-7-enoyl → H+ + Glycerophosphoglycerol + tetradecenoate | cytosol | 3.1.1.5 | - | -
Lysophospholipase L2 (2-acylglycerophosphoglycerol, n-C16:0) | H2O + 2-Acyl-sn-glycero-3-phosphoglycerol hexadecanoyl → H+ + Palmitate + Glycerophosphoglycerol | cytosol | 3.1.1.5 | - | -
Lysophospholipase L2 (2-acylglycerophosphoglycerol, n-C16:1) | H2O + 2-Acyl-sn-glycero-3-phosphoglycerol hexadec-9-enoyl → H+ + Glycerophosphoglycerol + hexadecenoate | cytosol | 3.1.1.5 | - | -
Lysophospholipase L2 (2-acylglycerophosphoglycerol, n-C18:0) | H2O + 2-Acyl-sn-glycero-3-phosphoglycerol octadecanoyl → H+ + ocdca + Glycerophosphoglycerol | cytosol | 3.1.1.5 | - | -
Lysophospholipase L2 (2-acylglycerophosphoglycerol, n-C18:1) | H2O + 2-Acyl-sn-glycero-3-phosphoglycerol octadec-11-enoyl → H+ + Glycerophosphoglycerol + octadecenoate | cytosol | 3.1.1.5 | - | -
Lysyl-tRNA synthetase | ATP + L-Lysine + H+ + tRNA(Lys) → PPi + AMP + L-Lysine-tRNA (Lys) | cytosol | 6.1.1.6 | - | -
murein L,D-carboxypeptidase (murein5px4p) (periplasm) | H2O + two disacharide linked murein units, pentapeptide crosslinked tetrapeptide (A2pm->D-ala) (middle of chain) ⇌ Ala-Ala + two disacharide linked murein units, tripeptide crosslinked tetrapeptide (A2pm->D-ala) (middle of chain) | cytosol | 3.4.17.13 | - | -
murein L,D-carboxypeptidase (murein5p5p) (periplasm) | H2O + two linked disacharide pentapeptide murein units (uncrosslinked, middle of chain) ⇌ Ala-Ala + two linked disacharide pentapeptide and tripeptide murein units (uncrosslinked, middle of chain) | cytosol | 3.4.17.13 | - | -
L-sorbitol dehydrogenase (L-sorbose-producing) | NADH + H+ + L-Sorbose → NAD + D-Gulitol | cytosol | 1.1.1.14 | - | -
1,4-alpha-glucan branching enzyme | Amylose ⇌ Glycogen | cytosol | 2.4.1.18 | - | -
cpd00155 phosphorylase | Phosphate + H+ + Glycogen ⇌ Glucose-1-phosphate + glycogen(n-1) | cytosol | 2.4.1.1 | - | -
glycogen phosphorylase | Phosphate + H+ + branching glycogen ⇌ Glucose-1-phosphate + glycogen(n-1)branch | cytosol | 2.4.1.1 | - | -
glycogen synthase (ADPGlc) | ADPglucose + glycogen(n-1) ⇌ ADP + Glycogen | cytosol | 2.4.1.21 | - | -
1,4-alpha-glucan branching enzyme (glycogen -> bglycogen) | Glycogen ⇌ branching glycogen | cytosol | 2.4.1.18 | - | -
glycogen synthase (UDPGlc) | UDP-glucose + glycogen(n-1) ⇌ UDP + Glycogen | cytosol | 2.4.1.11 | - | -
glutamate-5-semialdehyde dehydrogenase | NADH + L-Glutamyl 5-phosphate ⇌ NAD + Phosphate + L-Glutamate5-semialdehyde | cytosol | 1.2.1.41 | - | -
fatty-acid--CoA ligase (n-C26:0), peroxisomal | ATP + CoA + H+ + hexacosanoate → PPi + AMP + Hexacosanoyl-CoA | cytosol | 6.2.1.3 | - | -
fatty-acid--CoA ligase (n-C24:0), peroxisomal | ATP + CoA + H+ + tetracosanoate → PPi + AMP + Lignoceroyl-CoA | cytosol | 6.2.1.3 | - | -
fatty-acid--CoA ligase (octadecynoate) | ATP + CoA + H+ + octadecynoate → PPi + AMP + Octadecynoyl-CoA | cytosol | 6.2.1.3 | - | -
4-amino-5-hydroxymethyl-2-methylpyrimidine synthetase | AIR → Phosphate + Glycolaldehyde + Toxopyrimidine | cytosol | - | - | -
alpha-amylase | Starch ⇌ Dextrin | cytosol | 3.2.1.1 | - | -
Salicin 6-phosphate glucohydrolase | H2O + Salicin-6P → D-glucose-6-phosphate + Saligenin | cytosol | 3.2.1.86 | - | -
xylan 1,4-beta-xylosidase | H2O + 1,4-beta-D-Xylan ⇌ Xylose | cytosol | 3.2.1.37 | - | -
fatty-acid--CoA ligase (Iso-C16:1) | ATP + CoA + Fatty acid (Iso-C16:1) → PPi + AMP + Iso-C16:1 CoA | cytosol | 6.2.1.3 | - | -
fatty-acid--CoA ligase (anteiso-C17:1) | ATP + CoA + Fatty acid (Anteiso-C17:1) → PPi + AMP + Anteiso-C17:1 CoA | cytosol | 6.2.1.3 | - | -
fatty-acid--CoA ligase (Iso-C17:1) | ATP + CoA + Fatty acid (Iso-C17:1) → PPi + AMP + Iso-C17:1 CoA | cytosol | 6.2.1.3 | - | -
dCMP deaminase (CMP) | H2O + CMP + H+ → NH3 + UMP | cytosol | 3.5.4.12 | - | -
NAD kinase (GTP) | NAD + GTP → NADP + GDP | cytosol | 2.7.1.23 | - | -
NAD kinase (dGTP) | NAD + dGTP → NADP + dGDP | cytosol | 2.7.1.23 | - | -
NAD kinase (dTTP) | NAD + TTP → NADP + dTDP | cytosol | 2.7.1.23 | - | -
CDP-glycerol:poly(glycerophosphate) glycerophosphotransferase | 45 CDPglycerol + N-Acetyl-beta-D-mannosaminyl-1,4-N-acetyl-D- glucosaminyldiphosphoundecaprenol → 45 CMP + Prenol-45n teichoic acid | cytosol | 2.7.8.12 | - | -
Poly(glycerol-phosphate) alpha-glucosyltransferase | 45 UDP-glucose + Prenol-45n teichoic acid → 45 UDP + Prenol-45n teichoic acid-glucose substituted | cytosol | 2.4.1.52 | - | -
isoheptadecanoyl-phosphatidylserine decarboxylase | CO2 + Diisoheptadecanoylphosphatidylethanolamine → 2 H+ + Diisoheptadecanoylphosphatidylserine | cytosol | 4.1.1.65 | - | -
anteisoheptadecanoyl-phosphatidylserine decarboxylase | CO2 + Dianteisoheptadecanoylphosphatidylethanolamine → 2 H+ + Dianteisoheptadecanoylphosphatidylserine | cytosol | 4.1.1.65 | - | -
isotetradecanoyl-phosphatidylserine decarboxylase | CO2 + Diisotetradecanoylphosphatidylethanolamine → 2 H+ + Diisotetradecanoylphosphatidylserine | cytosol | 4.1.1.65 | - | -
isopentadecanoyl-phosphatidylserine decarboxylase | CO2 + Diisopentadecanoylphosphatidylethanolamine → 2 H+ + Diisopentadecanoylphosphatidylserine | cytosol | 4.1.1.65 | - | -
anteisopentadecanoyl-phosphatidylserine decarboxylase | CO2 + Dianteisopentadecanoylphosphatidylethanolamine → 2 H+ + Dianteisopentadecanoylphosphatidylserine | cytosol | 4.1.1.65 | - | -
isohexadecanoyl-phosphatidylserine decarboxylase | CO2 + Diisohexadecanoylphosphatidylethanolamine → 2 H+ + Diisohexadecanoylphosphatidylserine | cytosol | 4.1.1.65 | - | -
isoheptadecanoyl-Diacylglycerol kinase | ATP + 1,2-Diisoheptadecanoyl-sn-glycerol → ADP + 1,2-diisoheptadecanoyl-sn-glycerol 3-phosphate | cytosol | 2.7.1.107 | - | -
anteisoheptadecanoyl-Diacylglycerol kinase | ATP + 1,2-Dianteisoheptadecanoyl-sn-glycerol → ADP + 1,2-dianteisoheptadecanoyl-sn-glycerol 3-phosphate | cytosol | 2.7.1.107 | - | -
isotetradecanoyl-Diacylglycerol kinase | ATP + 1,2-Diisotetradecanoyl-sn-glycerol → ADP + 1,2-diisotetradecanoyl-sn-glycerol 3-phosphate | cytosol | 2.7.1.107 | - | -
isopentadecanoyl-Diacylglycerol kinase | ATP + 1,2-Diisopentadecanoyl-sn-glycerol → ADP + 1,2-diisopentadecanoyl-sn-glycerol 3-phosphate | cytosol | 2.7.1.107 | - | -
anteisopentadecanoyl-Diacylglycerol kinase | ATP + 1,2-Dianteisopentadecanoyl-sn-glycerol → ADP + 1,2-dianteisopentadecanoyl-sn-glycerol 3-phosphate | cytosol | 2.7.1.107 | - | -
isohexadecanoyl-Diacylglycerol kinase | ATP + 1,2-Diisohexadecanoyl-sn-glycerol → ADP + 1,2-diisohexadecanoyl-sn-glycerol 3-phosphate | cytosol | 2.7.1.107 | - | -
palmitoyl-lipoteichoic acid synthesis (n=24), linked, unsubstituted | 24 CDPglycerol + Diglucosyl-1,2 dipalmitoylglycerol → 24 CMP + Palmitoyllipoteichoic acid (n=24), linked, unsubstituted | cytosol | 2.7.8.12 | - | -
palmitoyl-lipoteichoic acid synthesis (n=24), linked, glucose substituted | 24 UDP-glucose + Palmitoyllipoteichoic acid (n=24), linked, unsubstituted → 24 UDP + Palmitoyllipoteichoic acid (n=24), linked, glucose substituted | cytosol | 2.4.1.52 | - | -
myristoyl-lipoteichoic acid synthesis (n=24), linked, unsubstituted | 24 CDPglycerol + Diglucosyl-1,2 dimyristoylglycerol → 24 CMP + Myristoyllipoteichoic acid (n=24), linked, unsubstituted | cytosol | 2.7.8.12 | - | -
myristoyl-lipoteichoic acid synthesis (n=24), linked, glucose substituted | 24 UDP-glucose + Myristoyllipoteichoic acid (n=24), linked, unsubstituted → 24 UDP + Myristoyllipoteichoic acid (n=24), linked, glucose substituted | cytosol | 2.4.1.52 | - | -
stearoyl-lipoteichoic acid synthesis (n=24), linked, unsubstituted | 24 CDPglycerol + Diglucosyl-1,2 distearoylglycerol → 24 CMP + Stearoyllipoteichoic acid (n=24), linked, unsubstituted | cytosol | 2.7.8.12 | - | -
stearoyl-lipoteichoic acid synthesis (n=24), linked, glucose substituted | 24 UDP-glucose + Stearoyllipoteichoic acid (n=24), linked, unsubstituted → 24 UDP + Stearoyllipoteichoic acid (n=24), linked, glucose substituted | cytosol | 2.4.1.52 | - | -
isoheptadecanoyl-lipoteichoic acid synthesis (n=24), linked, unsubstituted | 24 CDPglycerol + Diglucosyl-1,2 diisoheptadecanoylglycerol → 24 CMP + Isoheptadecanoyllipoteichoic acid (n=24), linked, unsubstituted | cytosol | 2.7.8.12 | - | -
isoheptadecanoyl-lipoteichoic acid synthesis (n=24), linked, glucose substituted | 24 UDP-glucose + Isoheptadecanoyllipoteichoic acid (n=24), linked, unsubstituted → 24 UDP + Isoheptadecanoyllipoteichoic acid (n=24), linked, glucose substituted | cytosol | 2.4.1.52 | - | -
anteisoheptadecanoyl-lipoteichoic acid synthesis (n=24), linked, unsubstituted | 24 CDPglycerol + Diglucosyl-1,2 dianteisoheptadecanoylglycerol → 24 CMP + Anteisoheptadecanoyllipoteichoic acid (n=24), linked, unsubstituted | cytosol | 2.7.8.12 | - | -
anteisoheptadecanoyl-lipoteichoic acid synthesis (n=24), linked, glucose substituted | 24 UDP-glucose + Anteisoheptadecanoyllipoteichoic acid (n=24), linked, unsubstituted → 24 UDP + Anteisoheptadecanoyllipoteichoic acid (n=24), linked, glucose substituted | cytosol | 2.4.1.52 | - | -
isotetradecanoyl-lipoteichoic acid synthesis (n=24), linked, unsubstituted | 24 CDPglycerol + Diglucosyl-1,2 diisotetradecanoylglycerol → 24 CMP + Isotetradecanoyllipoteichoic acid (n=24), linked, unsubstituted | cytosol | 2.7.8.12 | - | -
isotetradecanoyl-lipoteichoic acid synthesis (n=24), linked, glucose substituted | 24 UDP-glucose + Isotetradecanoyllipoteichoic acid (n=24), linked, unsubstituted → 24 UDP + Isotetradecanoyllipoteichoic acid (n=24), linked, glucose substituted | cytosol | 2.4.1.52 | - | -
isopentadecanoyl-lipoteichoic acid synthesis (n=24), linked, unsubstituted | 24 CDPglycerol + Diglucosyl-1,2 diisopentadecanoylglycerol → 24 CMP + Isopentadecanoyllipoteichoic acid (n=24), linked, unsubstituted | cytosol | 2.7.8.12 | - | -
isopentadecanoyl-lipoteichoic acid synthesis (n=24), linked, glucose substituted | 24 UDP-glucose + Isopentadecanoyllipoteichoic acid (n=24), linked, unsubstituted → 24 UDP + Isopentadecanoyllipoteichoic acid (n=24), linked, glucose substituted | cytosol | 2.4.1.52 | - | -
anteisopentadecanoyl-lipoteichoic acid synthesis (n=24), linked, unsubstituted | 24 CDPglycerol + Diglucosyl-1,2 dianteisopentadecanoylglycerol → 24 CMP + Anteisopentadecanoyllipoteichoic acid (n=24), linked, unsubstituted | cytosol | 2.7.8.12 | - | -
anteisopentadecanoyl-lipoteichoic acid synthesis (n=24), linked, glucose substituted | 24 UDP-glucose + Anteisopentadecanoyllipoteichoic acid (n=24), linked, unsubstituted → 24 UDP + Anteisopentadecanoyllipoteichoic acid (n=24), linked, glucose substituted | cytosol | 2.4.1.52 | - | -
isohexadecanoyl-lipoteichoic acid synthesis (n=24), linked, unsubstituted | 24 CDPglycerol + Diglucosyl-1,2 diisohexadecanoylglycerol → 24 CMP + Isohexadecanoyllipoteichoic acid (n=24), linked, unsubstituted | cytosol | 2.7.8.12 | - | -
isohexadecanoyl-lipoteichoic acid synthesis (n=24), linked, glucose substituted | 24 UDP-glucose + Isohexadecanoyllipoteichoic acid (n=24), linked, unsubstituted → 24 UDP + Isohexadecanoyllipoteichoic acid (n=24), linked, glucose substituted | cytosol | 2.4.1.52 | - | -
fatty-acid--CoA ligase (Iso-C14:0) | ATP + CoA + H+ + fa1 → PPi + AMP + Iso-C14:0 CoA | cytosol | 6.2.1.3 | - | -
fatty-acid--CoA ligase (anteiso-C15:0) | ATP + CoA + H+ + fa4 → PPi + AMP + Anteiso-C15:0 CoA | cytosol | 6.2.1.3 | - | -
fatty-acid--CoA ligase (Iso-C15:0) | ATP + CoA + H+ + fa3 → PPi + AMP + Iso-C15:0 CoA | cytosol | 6.2.1.3 | - | -
fatty-acid--CoA ligase (Iso-C16:0) | ATP + CoA + H+ + fa6 → PPi + AMP + Iso-C16:0 CoA | cytosol | 6.2.1.3 | - | -
fatty-acid--CoA ligase (anteiso-C17:0) | ATP + CoA + H+ + fa12 → PPi + AMP + Anteiso-C17:0 CoA | cytosol | 6.2.1.3 | - | -
fatty-acid--CoA ligase (Iso-C17:0) | ATP + CoA + H+ + fa11 → PPi + AMP + Iso-C17:0 CoA | cytosol | 6.2.1.3 | - | -
S-Adenosyl-L-methionine:tRNA (guanine-N1-)-methyltransferase | S-Adenosyl-L-methionine + tRNA guanine → S-Adenosyl-homocysteine + H+ + tRNA containing N1-methylguanine | cytosol | 2.1.1.31 | - | -
S-Adenosyl-L-methionine:tRNA (guanine-N7-)-methyltransferase | S-Adenosyl-L-methionine + tRNA guanine → S-Adenosyl-homocysteine + tRNA containing N7-methylguanine | cytosol | 2.1.1.33 | - | -
rxn11599 | H2O + Penicillin G → H+ + Benzylpenicilloic acid | cytosol | 3.5.2.6 | - | -
4-Coumarate:oxygen oxidoreductase | O2 + 4-Coumarate → H2O + Caffeoquinone | cytosol | 1.14.18.1 | - | -
ferrochelatase | Fe2+ + Protoporphyrin ⇌ Heme + 2 H+ | cytosol | - | - | -
adenine phosphoribosyltransferase | PPi + AICAR ⇌ PRPP + C04051 | cytosol | 2.4.2.7 | - | -
3-Hydroxybutyryl-CoA-hydratase | H2O + Crotonyl-CoA ⇌ 3-Hydroxybutyryl-CoA | cytosol | - | - | -
3-Hydroxybutyryl-CoA-reductase | NAD + 3-Hydroxybutyryl-CoA ⇌ NADH + H+ + Acetoacetyl-CoA | cytosol | - | - | -
ferredoxin-NADP reductase | NADP + H+ + ferrodoxin (reduced form 4:2) ⇌ NADPH + ferrodoxin (oxidized form 4:2) | cytosol | 1.18.1.2 | - | -
proline oxidase | L-Proline + Ubiquinone-8 → H+ + 1-Pyrroline-5-carboxylate + Ubiquinol-8 | cytosol | 1.5.1.2 | - | -
Spermidine dehydrogenase | 4-Aminobutanal + 1,3-Propanediamine + FADH2 → H2O + FAD + Spermidine | cytosol | - | - | -
Peptidoglycan subunit synthesis | 2 Undecaprenyl-diphospho-N-acetylmuramoyl--N-acetylglucosamine-L-ala-D-glu-meso-2-6-diaminopimeloyl-D-ala-D-ala → 2 H+ + 2 Bactoprenyl diphosphate + two linked disacharide pentapeptide murein units (uncrosslinked, middle of chain) | cytosol | - | - | -
ATP:N-acetyl-D-hexosamine 1-phosphotransferase | ATP + N-Acetyl-D-hexosamine ⇌ ADP + N-Acetyl-alpha-D-hexosamine 1-phosphate | cytosol | 2.7.1.162 | - | -
[enzyme]-S-sulfanylcysteine:tRNA-uridine sulfurtransferase(ATP-hydrolysing) | ATP + tRNA uridine + C15812 ⇌ PPi + AMP + C15811 + tRNA containing s2U | cytosol | 2.8.1.4 | - | -
Nitrite:(acceptor) oxidoreductase | 2 H+ + 2 Cytochrome c2+ + Nitrate → H2O + Nitrite + 2 Cytochrome c3+ | cytosol | 1.7.99.4 | - | -
ATP:[protein]-L-tyrosine O-phosphotransferase (receptor-type) | ATP + Protein tyrosine → ADP + Protein tyrosine phosphate | cytosol | 2.7.10.1, 2.7.10.2, 2.7.12.1, 2.7.12.2 | - | -
Protein-tyrosine-phosphate phosphohydrolase | H2O + Protein tyrosine phosphate → Phosphate + H+ + Protein tyrosine | cytosol | 3.1.3.48 | - | -
S-Adenosyl-L-methionine:protein-L-glutamate O-methyltransferase | S-Adenosyl-L-methionine + Protein glutamate → S-Adenosyl-homocysteine + Protein glutamate methyl ester | cytosol | 2.1.1.80 | - | -
Protein-L-glutamate-O4-methyl-ester acylhydrolase | H2O + Protein glutamate methyl ester ⇌ H+ + Methanol + Protein glutamate | cytosol | 3.1.1.61 | - | -